Organism: Flavobacterium cupreum. Proteins placed by automatic annotation (unreviewed entries).

Sub-pathway: D-ribose 5-phosphate from beta-D-ribopyranose
Step 2 of 2: ribokinase (EC 2.7.1.15). Genes: rbsK (D0817_23480, A0A434A0X5)
  D-ribose + ATP = D-ribose 5-phosphate + ADP + H(+) [RHEA:13697]

Pathway: D-ribose degradation (carbohydrate metabolism) in Flavobacterium cupreum.
